Candidatus Methylopumilus universalis MMS-VB-8
==============================================

Carbohydrate-active enzymes of this genome, by CAZy family (locus or protein name [GenBank protein]).
Taxonomy ID: 2588536
Lineage: cellular organisms; Bacteria; Pseudomonadati; Pseudomonadota; Betaproteobacteria; Nitrosomonadales; Methylophilaceae; Candidatus Methylopumilus
Glycoside Hydrolases (GH) in 4 proteins; GlycosylTransferases (GT) in 26 proteins; Carbohydrate Esterases (CE) in 1 proteins; Carbohydrate-Binding Modules (CBM) in 1 proteins

GH3 (1): FIT77_02165 (NagZ) [QDC96132.1]
GH102 (1): FIT77_06415 [QDC96905.1]
GHnc (2): FIT77_03665 (MltG) [QDC96407.1]; FIT77_06290 [QDC96881.1]
GT2 (7): FIT77_04205 [QDC96502.1]; FIT77_04240 [QDC96509.1]; FIT77_04215 [QDC96504.1]; FIT77_04310 [QDC96522.1]; FIT77_04230 [QDC96507.1]; FIT77_04345 [QDC96528.1]; FIT77_03380 [QDC96354.1]
GT2+GT2 (1): FIT77_04225 [QDC96506.1]
GT4 (2): FIT77_04750 [QDC96597.1]; FIT77_04720 [QDC96591.1]
GT4+GT4 (1): FIT77_03510 [QDC96377.1]
GT9 (3): FIT77_04385 (fragment) [QDC96535.1]; FIT77_04930 (WaaC) [QDC96631.1]; FIT77_04910 (WaaF) [QDC96627.1]
GT19 (1): FIT77_03590 (LpxB) [QDC96392.1]
GT28 (1): FIT77_05620 (MurG) [QDC96759.1]
GT30 (1): FIT77_06465 [QDC96915.1]
GT41 (1): FIT77_03765 [QDC96424.1]
GT51 (2): FIT77_06165 [QDC96856.1]; FIT77_06090 (MtgA) [QDC96842.1]
GT104 (1): FIT77_03075 [QDC96298.1]
GT119 (2): FIT77_06285 (RodA) [QDC96880.1]; FIT77_05625 (FtsW) [QDC96760.1]
GT121 (1): FIT77_04320 [QDC96524.1]
GTnc (2): FIT77_04195 [QDC96500.1]; FIT77_04250 [QDC96510.1]
CE11 (1): FIT77_05585 [QDC96752.1]
CBM50 (1): FIT77_02195 [QDC96136.1]